A KEGG organism pathway
Organism: Eptesicus fuscus (big brown bat) (Eukaryotes > Animals > Mammals > Chiroptera)
Derived from the reference map by orthology, which does not show that the pathway is active here.

## Interactions and regulation (reference wiring, genes placed by orthology)
* Key: -> activation, -| inhibition, => induced expression, =| repressed expression, --- binding, -+- dissociation, ..> indirect effect, -/- lost interaction, ... state change.
* Retinoate/9-cis-Retinoic acid -/- the complex of RARB + RXRA/RXRB/RXRG
* the complex of RASSF1 + RASSF5 -/- STK4
* 103297403 [CDKN2A] -/- the complex of CDK4/CDK6 + CCND1
* the complex of CDK4/CDK6 + CCND1 phosphorylates RB1
* KRAS -> RASSF1; PIK3CA group (PIK3CA, PIK3CD, PIK3CB, PIK3R3, PIK3R2, PIK3R1); BRAF/RAF1/ARAF
* RASSF1 --- RASSF5
* RASSF1 -/- CCND1
* PIK3CA group -> Phosphatidylinositol-3,4,5-trisphosphate
* Phosphatidylinositol-3,4,5-trisphosphate -> AKT2/AKT3/AKT1; PDPK1
* PDPK1 -> AKT2/AKT3/AKT1 (phosphorylation)
* AKT2/AKT3/AKT1 -| BAD; CASP9; FOXO3 (phosphorylation)
* BRAF/RAF1/ARAF -> MAP2K1/MAP2K2 (phosphorylation)
* MAP2K1/MAP2K2 -> MAPK1/MAPK3 (phosphorylation)
* MAPK1/MAPK3 => CCND1
* E2F1/E2F2/E2F3 -+- RB1
* EGF -> EGFR; ERBB2
* ERBB2 -> GRB2; PIK3CA/PIK3CD/PIK3CB
* ERBB2 -> PLCG1/PLCG2 (phosphorylation)
* GRB2 -> SOS2/SOS1
* SOS2/SOS1 -> HRAS/KRAS/NRAS
* HRAS/KRAS/NRAS -> BRAF/RAF1/ARAF
* PLCG1/PLCG2 -> Calcium cation; Diacylglycerol
* Diacylglycerol -> PRKCA/PRKCB/PRKCG
* PRKCA/PRKCB/PRKCG -> BRAF/RAF1/ARAF
* Calcium cation -> PRKCA/PRKCB/PRKCG
* PIK3CA/PIK3CD/PIK3CB -> Phosphatidylinositol-3,4,5-trisphosphate
* EGFR -> GRB2; PIK3CA/PIK3CD/PIK3CB
* EGFR -> PLCG1/PLCG2 (phosphorylation)
* TGFA -> EGFR; ERBB2
* HGF -> MET
* MET -> GRB2; PIK3CA/PIK3CD/PIK3CB
* TP53 -/- CDKN1A; GADD45A/GADD45B/GADD45G; BAX; BAK1; DDB2; POLK
* EML4/ALK -> PIK3CA/PIK3CD/PIK3CB; JAK3
* EML4/ALK -> HRAS/KRAS/NRAS (indirect effect)
* JAK3 -> STAT3/STAT5B/103293234 [STAT5A] (phosphorylation)
* KIF5C group (KIF5C, KIF5A, KIF5B, RET) is linked to HRAS/KRAS/NRAS (relation type not given)

## Genes
* PIK3CA (103286747): phosphatidylinositol 4,5-bisphosphate 3-kinase catalytic subunit alpha isoform [K00922; EC 2.7.1.153]
* PIK3CD (103295411): phosphatidylinositol 4,5-bisphosphate 3-kinase catalytic subunit delta isoform isoform X1 [K00922; EC 2.7.1.153]
* PIK3CB (103296140): phosphatidylinositol 4,5-bisphosphate 3-kinase catalytic subunit beta isoform isoform X1 [K00922; EC 2.7.1.153]
* PLCG1 (103303954): 1-phosphatidylinositol 4,5-bisphosphate phosphodiesterase gamma-1 [K01116; EC 3.1.4.11]
* FHIT (103290388): bis(5'-adenosyl)-triphosphatase [K01522; EC 3.6.1.29]
* CDK4 (103292479): cyclin-dependent kinase 4 isoform X2 [K02089; EC 2.7.11.22]
* CDK6 (103292850): cyclin-dependent kinase 6 isoform X1 [K02091; EC 2.7.11.22]
* BAD (103302047): bcl2-associated agonist of cell death [K02158]
* BAX (103297647): apoptosis regulator BAX isoform X1 [K02159]
* PIK3R3 (103294784): phosphatidylinositol 3-kinase regulatory subunit gamma [K02649]
* PIK3R2 (103299551): phosphatidylinositol 3-kinase regulatory subunit beta [K02649]
* PIK3R1 (103305161): phosphatidylinositol 3-kinase regulatory subunit alpha isoform X1 [K02649]
* PRKCA (103293119): protein kinase C alpha type isoform X1 [K02677; EC 2.7.11.13]
* HRAS (103302548): GTPase HRas isoform X1 [K02833]
* SOS2 (103283761): son of sevenless homolog 2 isoform X1 [K03099]
* SOS1 (103305666): son of sevenless homolog 1 [K03099]
* POLK (103305339): DNA polymerase kappa [K03511; EC 2.7.7.7]
* EGF (114234667): pro-epidermal growth factor isoform X1 [K04357]
* EGFR (103294241): epidermal growth factor receptor [K04361; EC 2.7.10.1]
* GRB2 (103298291): growth factor receptor-bound protein 2 isoform X1 [K04364]
* BRAF (103294085): serine/threonine-protein kinase B-raf isoform X2 [K04365; EC 2.7.11.1]
* RAF1 (103295757): RAF proto-oncogene serine/threonine-protein kinase isoform X1 [K04366; EC 2.7.11.1]
* MAP2K1 (103283794): dual specificity mitogen-activated protein kinase kinase 1 isoform X2 [K04368; EC 2.7.12.2]
* MAP2K2 (103294231): dual specificity mitogen-activated protein kinase kinase 2 [K04369; EC 2.7.12.2]
* MAPK1 (103287001): mitogen-activated protein kinase 1 isoform X1 [K04371; EC 2.7.11.24]
* MAPK3 (103296283): mitogen-activated protein kinase 3 [K04371; EC 2.7.11.24]
* CASP9 (103292032): caspase-9 [K04399; EC 3.4.22.62]
* GADD45A (103284106): growth arrest and DNA damage-inducible protein GADD45 alpha isoform X1 [K04402]
* GADD45B (103294264): growth arrest and DNA damage-inducible protein GADD45 beta [K04402]
* GADD45G (103299999): growth arrest and DNA damage-inducible protein GADD45 gamma [K04402]
* STK4 (103304083): serine/threonine-protein kinase 4 [K04411]
* TP53 (103296897): cellular tumor antigen p53 isoform X2 [K04451]
* AKT2 (103284312): RAC-beta serine/threonine-protein kinase isoform X2 [K04456; EC 2.7.11.1]
* AKT3 (103293483): RAC-gamma serine/threonine-protein kinase [K04456; EC 2.7.11.1]
* AKT1 (103301793): RAC-alpha serine/threonine-protein kinase isoform X1 [K04456; EC 2.7.11.1]
* CCND1 (103290903): G1/S-specific cyclin-D1 [K04503]
* STAT3 (103293093): signal transducer and activator of transcription 3 isoform X1 [K04692]
* ERBB2 (103297187): receptor tyrosine-protein kinase erbB-2 isoform X1 [K05083; EC 2.7.10.1]
* MET (103295948): hepatocyte growth factor receptor [K05099; EC 2.7.10.1]
* ALK (103305493): ALK tyrosine kinase receptor [K05119; EC 2.7.10.1]
* RET (103292852): proto-oncogene tyrosine-protein kinase receptor Ret [K05126; EC 2.7.10.1]
* HGF (103293251): hepatocyte growth factor [K05460]
* PLCG2 (103284403): 1-phosphatidylinositol 4,5-bisphosphate phosphodiesterase gamma-2 [K05859; EC 3.1.4.11]
* PDPK1 (103290523): 3-phosphoinositide-dependent protein kinase 1 isoform X1 [K06276; EC 2.7.11.1]
* RB1 (103289677): retinoblastoma-associated protein isoform X1 [K06618]
* E2F3 (103290149): transcription factor E2F3 [K06620]
* 103297403: cyclin-dependent kinase inhibitor 2A [K06621]
* CDKN1A (103295571): cyclin-dependent kinase inhibitor 1 [K06625]
* KRAS (103285154): GTPase KRas isoform X1 [K07827]
* NRAS (103291212): GTPase NRas [K07828]
* RASSF5 (103297480): ras association domain-containing protein 5 isoform X2 [K08015]
* RXRA (103295987): retinoic acid receptor RXR-alpha isoform X1 [K08524]
* RXRB (103303031): retinoid X receptor beta [K08525]
* RXRG (103296499): retinoid X receptor gamma [K08526]
* RARB (103297003): retinoic acid receptor beta [K08528]
* TGFA (103291446): protransforming growth factor alpha [K08774]
* ARAF (103296401): serine/threonine-protein kinase A-Raf [K08845; EC 2.7.11.1]
* E2F2 (103292075): transcription factor E2F2 [K09389]
* FOXO3 (103299785): forkhead box protein O3 isoform X1 [K09408]
* RASSF1 (103298589): ras association domain-containing protein 1 isoform X1 [K09850]
* DDB2 (103291020): DNA damage-binding protein 2 [K10140]
* KIF5C (103283420): kinesin heavy chain [K10396; EC 5.6.1.3]
* KIF5A (103292468): kinesin heavy chain [K10396; EC 5.6.1.3]
* KIF5B (103304046): kinesin-1 heavy chain isoform X1 [K10396; EC 5.6.1.3]
* JAK3 (103299558): tyrosine-protein kinase JAK3 [K11218; EC 2.7.10.2]
* 103293234: signal transducer and activator of transcription 5A isoform X1 [K11223]
* STAT5B (103293235): signal transducer and activator of transcription 5B isoform X1 [K11224]
* BAK1 (103303014): bcl-2 homologous antagonist/killer [K14021]
* EML4 (103305441): echinoderm microtubule-associated protein-like 4 isoform X1 [K15420]
* E2F1 (103293372): transcription factor E2F1 [K17454]
* PRKCB (103296210): protein kinase C beta type isoform X1 [K19662; EC 2.7.11.13]
* PRKCG (103303678): protein kinase C gamma type [K19663; EC 2.7.11.13]

The pathway described above: Non-small cell lung cancer - Eptesicus fuscus (big brown bat)
KEGG pathway efus05223
Class: Human Diseases > Cancer: specific types

Lung cancer is a leading cause of cancer death among men and women in industrialized countries. Non-small-cell lung cancer (NSCLC) accounts for approximately 85% of lung cancer and represents a heterogeneous group of cancers, consisting mainly of squamous cell (SCC), adeno (AC) and large-cell carcinoma. Molecular mechanisms altered in NSCLC include activation of oncogenes, such as K-RAS, EGFR and EML4-ALK, and inactivation of tumorsuppressor genes, such as p53, p16INK4a, RAR-beta, and RASSF1. Point mutations within the K-RAS gene inactivate GTPase activity and the p21-RAS protein continuously transmits growth signals to the nucleus. Mutations or overexpression of EGFR leads to a proliferative advantage. EML4-ALK fusion leads to constitutive ALK activation, which causes cell proliferation, invasion, and inhibition of apoptosis. Inactivating mutation of p53 can lead to more rapid proliferation and reduced apoptosis. The protein encoded by the p16INK4a inhibits formation of CDK-cyclin-D complexes by competitive binding of CDK4 and CDK6. Loss of p16INK4a expression is a common feature of NSCLC. RAR-beta is a nuclear receptor that bears vitamin-A-dependent transcriptional activity. RASSF1A is able to form heterodimers with Nore-1, an RAS effector.Therefore loss of RASSF1A might shift the balance of RAS activity towards a growth-promoting effect.
